Organism: Cyanobium usitatum str. Tous. Proteins placed by automatic annotation (unreviewed entries).

Other members. Genes: C7K55_08055 (A0A2P7MUR6)

Pathway: UDP-alpha-D-xylose biosynthesis (nucleotide-sugar biosynthesis) in Cyanobium usitatum str. Tous.
